Organism: Mus musculus (translated from human by orthology)

Regulation collected from pathway and interaction resources:
Nedd8 (Ubiquitin-like protein NEDD8) acts on [this gene product] [ACSN, HINT, HPRD, InnateDB; PMID 18805092, 19250909, 9694792, 31973889, 34642328, 16620772, 21145461]
Ar (Androgen receptor) regulates transcription of [this gene product] [HTRIdb; PMID 20610535]
Binding partners, no direction known: Cand1 [DIP, HINT, HPRD, InnateDB, IntAct, SPIKE; PMID 25435324, 12504026, 12609982, 22118460, 26496610, 31973889, 21145461, 17145710]; Cop1 [HINT, SPIKE; PMID 17041588, 31973889, 17145710]; Cops5 [HINT, InnateDB; PMID 19615732, 23238014, 26496610, 30945288, 31973889, 33961781, 21145461]; Cops6 [HINT, InnateDB; PMID 19615732, 26496610, 33961781, 21145461]; Cul4a [HINT, SPIKE; PMID 17041588, 30945288, 31973889, 33961781, 17145710]; Dcun1d1 [HINT, InnateDB; PMID 18826954, 19617556, 23201271, 31973889, 21145461]; Dcun1d1 [HINT, InnateDB; PMID 18826954, 19617556, 23201271, 31973889, 21145461]; Dda1 [HINT, SPIKE; PMID 26496610, 31973889, 16949367]; Ddb1 [HINT, HPRD, IntAct, SPIKE; PMID 17041588, 17392787, 19651607, 22118460, 23238014, 26496610, 28446751, 29499938, 30945288, 31973889, 33961781, 35271311, 18593899, 17145710]; Ddb2 [HINT, HPRD, SPIKE; PMID 17041588, 26496610, 30945288, 31973889, 33961781, 18593899, 16964240, 17145710]; Dtl [HINT, SPIKE; PMID 17041588, 24962565, 26496610, 31973889, 33961781, 17145710]; Grwd1 [HINT, SPIKE; PMID 17041588, 23238014, 30945288, 17145710]; Rbx1 [HINT, HPRD, IntAct, SPIKE; PMID 19250909, 23238014, 26496610, 28446751, 29499938, 30945288, 31973889, 33961781, 34026424, 12609982, 17145710]

Target: Cul4b
Identifier: A2A432
Protein name: Cullin-4B